Organism: Desulfobacter BMAN-1, genome GCA_028768525.1 (Thermodesulfobacteriota); 11 of 16 orthologous groups of one pathway present.

- GltA, Citrate synthase (COG0372; EC 2.3.3.16): HUN04_05110 (WDP89138.1, 394 aa), HUN04_10390 (WDP90090.1, 437 aa)
- AcnA, Aconitase A (COG1048; EC 4.2.1.3): HUN04_04630 (WDP89050.1, 884 aa)
- IcdM, Isocitrate dehydrogenase (COG2838; EC 1.1.1.42): HUN04_23165 (WDP92465.1, 741 aa)
- LeuB, Isocitrate dehydrogenase (COG0473; EC 1.1.1.42): HUN04_17670 (WDP91426.1, 361 aa)
- SucD, Succinyl-CoA synthetase, alpha subunit (COG0074; EC 6.2.1.5): HUN04_17125 (WDP91325.1, 288 aa)
- SucC, Succinyl-CoA synthetase, beta subunit (COG0045; EC 6.2.1.5): HUN04_17120 (WDP91324.1, 386 aa)
- SdhA, Succinate dehydrogenase, flavoprotein subunit (COG1053; EC 1.3.5.1): HUN04_17135 (WDP91327.1, 656 aa), HUN04_17690 (WDP91430.1, 653 aa), HUN04_22485 (WDP92337.1, 558 aa)
- SdhB/FrdB, Succinate dehydrogenase, Fe-S protein subunit (COG0479; EC 1.3.5.1): HUN04_17140 (WDP91328.1, 244 aa)
- TtdA, Fumarate hydratase class I, N-terminal domain (COG1951; EC 4.2.1.2): HUN04_17145 (WDP91329.1, 536 aa)
- FumA, Fumarate hydratase class I, C-terminal domain (COG1838; EC 4.2.1.2): HUN04_17145 (WDP91329.1, 536 aa)
- FumC, Fumarase hydratase, class II (COG0114; EC 4.2.1.2): HUN04_17215 (WDP91343.1, 467 aa)
Not found in this genome: AcnB (COG1049), Icd (COG0538), SucA (COG0567), Mdh (COG0039), AllD (COG2055)

Pathway or system: TCA cycle.
